Organism: Thellungiella parvula
Source: PlantRegMap
Method: promoter motif matches that lie in conserved elements or pass the FunTFBS conservation filter

Targets with a functional binding site (FunTFBS) (220):
Tp5g04270, Tp1g28860, Tp2g29450, Tp6g28120, Tp5g11810, Tp4g01300, Tp3g10820, Tp4g21830, Tp1g14430, Tp3g22330, Tp3g08000, Tp6g24470, Tp6g13910, Tp4g13880, Tp5g02960, Tp5g27150, Tp3g08660, Tp3g33410, Tp3g05910, Tp5g25060, Tp4g19560, Tp5g12980, Tp5g08380, Tp7g34740, Tp6g22600,
Tp1g29390, Tp1g13220, Tp3g16020, Tp7g22830, Tp1g18190, Tp7g16870, Tp6g38220, Tp6g16390, Tp6g38180, Tp6g22910, Tp2g12930, Tp2g25830, Tp1g23640, Tp5g08510, Tp2g22450, Tp6g20090, Tp1g21790, Tp6g18450, Tp1g01860, Tp1g41460, Tp3g20460, Tp7g35800, Tp5g35170, Tp3g01140, Tp6g36490,
Tp6g17980, Tp1g09700, Tp5g01790, Tp2g11900, Tp3g02140, Tp2g12390, Tp7g33770, Tp1g02990, Tp7g31730, Tp5g22580, Tp6g26120, Tp6g39450, Tp1g16400, Tp2g04710, Tp7g29950, Tp3g17220, Tp6g23600, Tp1g22060, Tp5g01250, Tp7g32480, Tp6g34860, Tp3g06000, Tp5g14050, Tp5g01180, Tp5g05020,
Tp5g06080, Tp7g30410, Tp5g35080, Tp6g04310, Tp5g10140, Tp4g02090, Tp7g11500, Tp4g11270, Tp7g21580, Tp3g05990, Tp7g24230, Tp5g28380, Tp6g29960, Tp6g13300, Tp1g12650, Tp6g17500, Tp7g01380, Tp4g28920, Tp6g30970, Tp5g35090, Tp4g13150, Tp3g10510, Tp2g21460, Tp1g36410, Tp5g22070,
Tp5g11590, Tp2g21200, Tp6g26140, Tp5g02340, Tp7g02760, Tp7g25960, Tp6g28500, Tp1g38610, Tp1g30140, Tp2g29500, Tp5g28650, Tp1g28360, Tp4g21640, Tp4g03060, Tp3g16920, Tp1g23230, Tp6g29470, Tp7g11950, Tp2g04520, Tp2g14060, Tp7g28860, Tp7g03070, Tp6g02820, Tp2g02690, Tp1g17830,
Tp4g14500, Tp1g19010, Tp3g01770, Tp4g14920, Tp1g36650, Tp5g26500, Tp1g04660, Tp1g40280, Tp5g22090, Tp7g35320, Tp1g41480, Tp1g21690, Tp3g06070, Tp6g40490, Tp3g03440, Tp2g16520, Tp6g15590, Tp1g23720, Tp6g17990, Tp3g03490, Tp1g16060, Tp5g19910, Tp6g22900, Tp6g29770, Tp2g02780,
Tp2g27040, Tp1g14240, Tp6g14600, Tp7g18490, Tp6g25840, Tp1g22380, Tp3g13190, Tp5g04260, Tp1g10720, Tp3g32990, Tp7g24020, Tp5g25670, Tp5g00210, Tp7g18480, Tp6g26980, Tp1g28240, Tp2g20620, Tp1g09710, Tp1g16660, Tp1g09070, Tp6g33270, Tp7g22230, Tp6g24200, Tp4g19940, Tp1g28870,
Tp3g14920, Tp2g08590, Tp6g28900, Tp7g14220, Tp7g29030, Tp1g17820, Tp1g04630, Tp7g24820, Tp3g03290, Tp5g06650, Tp6g31350, Tp4g13620, Tp1g01080, Tp1g09540, Tp3g11900, Tp1g07390, Tp2g12400, Tp5g35010, Tp4g20430, Tp5g29860, Tp1g07820, Tp3g08990, Tp5g24190, Tp6g29230, Tp6g17520,
Tp6g34990, Tp6g12990, Tp2g25470, Tp1g07780, Tp4g02790, Tp2g29120, Tp5g03690, Tp2g14520, Tp5g30760, Tp4g20660, Tp1g17870, Tp3g24630, Tp1g27580, Tp7g35280, Tp1g18900, Tp5g06750, Tp4g08240, Tp7g18010, Tp5g29140, Tp3g16430

Targets with a motif in a conserved element (681):
Tp3g32900, Tp1g36490, Tp5g00420, Tp7g19990, Tp4g01420, Tp3g30310, Tp4g19200, Tp1g19130, Tp4g21020, Tp5g28020, Tp2g03890, Tp3g18060, Tp3g11670, Tp7g31070, Tp3g05820, Tp2g18710, Tp1g14600, Tp5g08530, Tp4g27880, Tp1g27980, Tp7g34320, Tp6g08400, Tp3g08070, Tp3g06510, Tp1g01920,
Tp2g08470, Tp6g36670, Tp5g35840, Tp3g20360, Tp1g26320, Tp5g14120, Tp3g27310, Tp7g25920, Tp1g28510, Tp3g22970, Tp2g29800, Tp3g16230, Tp4g19170, Tp2g29040, Tp4g15890, Tp2g17910, Tp3g10150, Tp6g22590, Tp4g19480, Tp1g36030, Tp6g26840, Tp3g16730, Tp3g14330, Tp6g18820, Tp1g02770,
Tp5g14720, Tp6g38110, Tp1g05600, Tp7g18180, Tp4g00780, Tp7g13060, Tp4g01040, Tp5g07800, Tp4g15940, Tp6g22370, Tp5g07550, Tp5g36040, Tp4g20300, Tp6g19570, Tp7g31280, Tp6g19910, Tp6g21080, Tp4g23840, Tp5g29260, Tp1g09750, Tp3g18000, Tp1g16450, Tp5g29450, Tp6g19290, Tp2g01460,
Tp1g38760, Tp5g28210, Tp1g24780, Tp6g37320, Tp7g36880, Tp5g15960, Tp7g28600, Tp2g19390, Tp1g27210, Tp3g29240, Tp4g23100, Tp3g13460, Tp6g38960, Tp2g20630, Tp4g22300, Tp1g01660, Tp3g15800, Tp6g24040, Tp7g30270, Tp6g25750, Tp4g23460, Tp5g30360, Tp3g09200, Tp5g03730, Tp7g28590,
Tp5g33680, Tp4g21270, Tp7g18640, Tp7g03540, Tp5g01310, Tp2g18840, Tp7g27250, Tp3g10050, Tp2g26070, Tp5g11730, Tp6g02670, Tp1g10810, Tp3g08840, Tp3g18830, Tp5g26790, Tp5g14550, Tp4g29050, Tp6g23270, Tp4g01280, Tp5g15770, Tp1g07890, Tp5g16180, Tp7g24850, Tp5g34590, Tp1g19270,
Tp2g10310, Tp5g23850, Tp6g39720, Tp4g13390, Tp6g25330, Tp6g16000, Tp6g03160, Tp7g33170, Tp6g01540, Tp6g07380, Tp5g13430, Tp3g02720, Tp1g22360, Tp7g35870, Tp2g30550, Tp6g23260, Tp2g13400, Tp3g06110, Tp6g27470, Tp2g07700, Tp5g06100, Tp1g38770, Tp1g35530, Tp4g26360, Tp6g01010,
Tp7g31630, Tp1g23080, Tp5g34250, Tp1g00160, Tp6g10940, Tp1g23420, Tp2g26020, Tp7g37640, Tp6g30460, Tp3g21780, Tp7g35120, Tp6g07560, Tp5g00030, Tp4g17910, Tp6g38020, Tp6g32290, Tp7g12200, Tp3g33050, Tp4g23090, Tp1g21660, Tp7g31970, Tp1g00180, Tp3g11500, Tp2g29150, Tp7g22140,
Tp3g08980, Tp1g08320, Tp5g10000, Tp7g28180, Tp6g20170, Tp7g12920, Tp6g13730, Tp7g31350, Tp7g37220, Tp1g34200, Tp2g30140, Tp2g27870, Tp1g39900, Tp6g37050, Tp5g04850, Tp1g07360, Tp4g27890, Tp2g18250, Tp2g26630, Tp2g26860, Tp1g03770, Tp5g22700, Tp4g27550, Tp3g04970, Tp7g23580,
Tp6g21960, Tp7g33480, Tp1g34440, Tp2g22750, Tp6g37260, Tp2g03500, Tp3g00700, Tp6g25120, Tp6g18910, Tp3g31380, Tp2g26430, Tp3g16550, Tp5g15750, Tp4g15910, Tp4g11390, Tp2g28270, Tp3g07800, Tp6g34540, Tp2g28510, Tp3g33060, Tp6g36400, Tp1g28560, Tp6g03670, Tp4g22250, Tp7g32200,
Tp3g09800, Tp6g27940, Tp5g35950, Tp3g18030, Tp5g07210, Tp5g24170, Tp5g05270, Tp3g16780, Tp5g33060, Tp3g10440, Tp4g18450, Tp4g03100, Tp3g32240, Tp2g28050, Tp6g15120, Tp6g35720, Tp6g32280, Tp2g14010, Tp6g39170, Tp6g41030, Tp7g27630, Tp6g30170, Tp1g02750, Tp4g27350, Tp1g05450,
Tp4g15950, Tp7g28720, Tp5g26710, Tp7g36560, Tp5g12890, Tp2g03490, Tp3g10610, Tp4g14790, Tp6g35760, Tp7g16100, Tp2g28190, Tp6g19900, Tp5g01930, Tp6g20270, Tp3g30410, Tp5g26660, Tp7g14360, Tp1g24390, Tp3g04880, Tp6g30260, Tp2g18170, Tp1g27080, Tp3g17420, Tp2g27630, Tp1g05620,
Tp1g03230, Tp2g12680, Tp5g23670, Tp2g26040, Tp1g23120, Tp2g08480, Tp5g33720, Tp3g08760, Tp7g13990, Tp3g10180, Tp1g12120, Tp5g29040, Tp4g16220, Tp2g28320, Tp1g40960, Tp4g10000, Tp6g00740, Tp7g19590, Tp1g14290, Tp7g34900, Tp1g19260, Tp6g15240, Tp6g00300, Tp1g25270, Tp3g19060,
Tp7g20890, Tp6g08030, Tp1g37790, Tp1g18260, Tp7g26410, Tp4g23920, Tp3g04120, Tp7g23720, Tp3g08960, Tp2g24180, Tp4g15480, Tp5g08470, Tp6g33980, Tp3g11700, Tp2g04560, Tp3g28400, Tp2g30400, Tp6g03920, Tp6g17050, Tp1g05830, Tp5g13170, Tp7g21540, Tp2g22740, Tp5g03060, Tp1g19140,
Tp6g12970, Tp7g15550, Tp3g17880, Tp3g17910, Tp6g38190, Tp4g27820, Tp5g08400, Tp3g10020, Tp7g21590, Tp4g00790, Tp6g03110, Tp6g23360, Tp1g02850, Tp4g15510, Tp6g32590, Tp2g26710, Tp4g01400, Tp6g25780, Tp3g33100, Tp3g30510, Tp4g00470, Tp2g24270, Tp5g25200, Tp5g15650, Tp4g00870,
Tp5g04830, Tp3g10900, Tp3g16520, Tp5g34750, Tp1g39920, Tp6g12400, Tp1g02060, Tp6g31750, Tp4g05180, Tp6g19710, Tp6g03680, Tp6g37230, Tp5g07040, Tp4g13980, Tp6g38950, Tp1g41890, Tp7g04360, Tp3g29900, Tp5g29600, Tp6g38100, Tp1g13360, Tp7g36160, Tp1g04540, Tp5g20520, Tp4g22080,
Tp2g29780, Tp1g26980, Tp5g14300, Tp6g15460, Tp5g06990, Tp6g13310, Tp7g23750, Tp4g13680, Tp3g16620, Tp1g27100, Tp1g24670, Tp6g29830, Tp4g00300, Tp5g17110, Tp3g33480, Tp4g05560, Tp3g07250, Tp5g25260, Tp5g30370, Tp6g34090, Tp1g05610, Tp4g13700, Tp7g28270, Tp5g12900, Tp1g00360,
Tp6g25040, Tp7g35880, Tp2g30590, Tp1g39320, Tp5g32640, Tp1g00020, Tp6g40800, Tp2g28800, Tp3g31820, Tp2g28770, Tp3g30590, Tp3g13980, Tp2g10330, Tp6g31760, Tp3g18690, Tp5g33760, Tp4g00880, Tp7g19880, Tp3g17560, Tp5g34500, Tp3g31310, Tp1g12390, Tp1g10700, Tp5g33090, Tp1g26990,
Tp3g23320, Tp7g17880, Tp3g05000, Tp7g04430, Tp5g02480, Tp1g37990, Tp7g25060, Tp6g23520, Tp3g28220, Tp3g19320, Tp5g29550, Tp7g37450, Tp6g26600, Tp1g17360, Tp5g29010, Tp1g41820, Tp2g27800, Tp7g07700, Tp1g28770, Tp4g18200, Tp5g23560, Tp1g04850, Tp4g04310, Tp5g27060, Tp3g16280,
Tp6g16190, Tp5g26970, Tp2g04620, Tp1g15750, Tp1g00170, Tp4g24890, Tp4g28960, Tp1g04610, Tp5g14420, Tp5g01570, Tp1g38150, Tp1g41840, Tp2g30370, Tp6g33390, Tp7g24870, Tp4g21150, Tp3g15220, Tp3g20780, Tp6g32440, Tp3g12380, Tp3g01270, Tp3g06370, Tp4g19070, Tp6g27270, Tp6g29510,
Tp3g16980, Tp3g06480, Tp3g11410, Tp3g05940, Tp3g07960, Tp1g34510, Tp1g12700, Tp7g23660, Tp1g00090, Tp2g24430, Tp4g22740, Tp4g14200, Tp5g12670, Tp3g27480, Tp5g00360, Tp1g27680, Tp6g22580, Tp7g23130, Tp3g01340, Tp2g23180, Tp2g20670, Tp5g12450, Tp7g25970, Tp6g22800, Tp5g04740,
Tp2g30600, Tp1g02460, Tp4g26680, Tp6g31270, Tp2g14490, Tp4g21370, Tp2g27310, Tp5g35530, Tp5g29490, Tp1g38290, Tp5g27160, Tp7g17900, Tp4g23710, Tp3g22750, Tp5g00460, Tp7g00120, Tp7g18020, Tp6g23760, Tp4g29330, Tp6g04140, Tp6g24430, Tp1g13050, Tp5g32250, Tp7g35550, Tp4g13690,
Tp5g35980, Tp5g17930, Tp2g20720, Tp4g03510, Tp5g05800, Tp2g21240, Tp1g11580, Tp1g14280, Tp1g19030, Tp3g02070, Tp7g23630, Tp3g19740, Tp1g05250, Tp1g16900, Tp1g30470, Tp3g06840, Tp5g12710, Tp7g16750, Tp7g12110, Tp5g26310, Tp7g19940, Tp7g36700, Tp6g25360, Tp4g01640, Tp7g14330,
Tp6g17150, Tp3g17170, Tp6g18520, Tp4g14830, Tp6g36500, Tp1g07200, Tp4g19870, Tp4g01430, Tp1g00790, Tp2g27480, Tp5g09320, Tp7g24700, Tp2g24830, Tp4g28300, Tp5g07730, Tp4g21490, Tp4g16250, Tp6g31040, Tp6g19010, Tp3g28570, Tp4g13840, Tp1g22030, Tp6g31440, Tp1g22180, Tp2g11240,
Tp2g27020, Tp2g22330, Tp7g15630, Tp1g13750, Tp3g03620, Tp1g08670, Tp3g19410, Tp6g24420, Tp4g26070, Tp2g12650, Tp4g14930, Tp4g25460, Tp3g01660, Tp6g28650, Tp4g20840, Tp5g26380, Tp2g11980, Tp3g09700, Tp4g19590, Tp2g27610, Tp4g25470, Tp6g03020, Tp6g08390, Tp7g29210, Tp5g35220,
Tp5g11320, Tp7g36950, Tp5g09480, Tp7g17890, Tp1g14870, Tp7g27640, Tp3g20800, Tp4g14330, Tp3g10070, Tp2g01480, Tp1g34120, Tp4g25250, Tp7g37130, Tp6g27850, Tp5g17130, Tp7g32040, Tp4g13920, Tp3g01460, Tp3g16210, Tp5g19120, Tp6g34350, Tp6g34850, Tp6g29340, Tp4g20000, Tp6g38810,
Tp3g17280, Tp7g10090, Tp3g05220, Tp1g37240, Tp4g15520, Tp6g25800, Tp3g14510, Tp6g20690, Tp5g22100, Tp2g27260, Tp2g10290, Tp3g03250, Tp5g00090, Tp5g13290, Tp1g35240, Tp4g26490, Tp3g15210, Tp3g04100, Tp3g34050, Tp2g15870, Tp5g14490, Tp5g33270, Tp7g22220, Tp7g14200, Tp6g19020,
Tp3g00180, Tp6g37210, Tp2g20820, Tp1g40300, Tp2g12120, Tp1g12380, Tp7g33230, Tp3g21170, Tp5g02220, Tp6g00560, Tp3g00430, Tp3g02710, Tp3g17870, Tp6g05660, Tp6g22340, Tp3g12370, Tp6g08980, Tp3g09180, Tp2g19360, Tp7g33050, Tp3g03220, Tp5g29890, Tp3g20680, Tp1g07480, Tp6g15780,
Tp1g28550, Tp6g16870, Tp6g34400, Tp4g03070, Tp3g19070, Tp5g13520

Regulon: Tp4g16050 targets
